EMBL GEMs Lactobacillus mellis Hon2: Arginine and proline metabolism
Organism: Lactobacillus mellis Hon2
12 reactions and 8 genes.
The model file names no subsystems; reactions are grouped by the subsystem or pathway that their identifiers have in BiGG, VMH, KEGG or MetaCyc, so a group may be only a fragment of its pathway.

1. 4-aminobutyrate transaminase (ABTA), EC 2.6.1.19
   4-Aminobutanoate + 2-Oxoglutarate => L-Glutamate + Succinic semialdehyde  (cytosol)
   Genes: WP_045922116.1

2. Succinate-semialdehyde dehydrogenase (NAD) (SSALx), EC 1.2.1.24
   H2O + NAD+ + Succinic semialdehyde => 2 H+ + NADH + Succinate  (cytosol)
   Genes: WP_045923181.1

3. Succinate-semialdehyde dehydrogenase (NADP) (SSALy), EC 1.2.1.79
   H2O + NADP+ + Succinic semialdehyde => 2 H+ + NADPH + Succinate  (cytosol)
   Genes: WP_045923181.1

4. Carbamoyl-phosphate synthase (glutamine-hydrolysing) (CBPS), EC 6.3.5.5
   2 ATP + L-Glutamine + H2O + Bicarbonate => 2 ADP + Carbamoyl phosphate + L-Glutamate + 2 H+ + Phosphate  (cytosol)
   Genes: WP_045923146.1 and WP_045923147.1

5. Ornithine carbamoyltransferase (OCBT), EC 2.1.3.3
   Carbamoyl phosphate + Ornithine <=> L-Citrulline + H+ + Phosphate  (cytosol)

6. Argininosuccinate synthase (ARGSS), EC 6.3.4.5
   L-Aspartate + ATP + L-Citrulline => AMP + N(omega)-(L-Arginino)succinate + H+ + Diphosphate  (cytosol)
   Genes: WP_045923178.1

7. Argininosuccinate lyase (ARGSL), EC 4.3.2.1
   N(omega)-(L-Arginino)succinate <=> L-Arginine + Fumarate  (cytosol)
   Genes: WP_045923179.1

8. Ornithine Decarboxylase (ORNDC), EC 4.1.1.17
   H+ + Ornithine => CO2 + Putrescine  (cytosol)
   Genes: WP_045922668.1

9. Ornithine transaminase (ORNTA), EC 2.6.1.13
   2-Oxoglutarate + Ornithine => L-Glutamate + L-Glutamate 5-semialdehyde  (cytosol)

10. L-glutamate 5-semialdehyde dehydratase (spontaneous) (G5SADs)
   L-Glutamate 5-semialdehyde => 1-Pyrroline-5-carboxylate + H+ + H2O  (cytosol)
   Genes: none (spontaneous)

11. Pyrroline-5-carboxylate reductase (P5CR), EC 1.5.1.2
   1-Pyrroline-5-carboxylate + 2 H+ + NADPH => NADP+ + L-Proline  (cytosol)
   Genes: WP_045923383.1

12. Pyrroline-5-carboxylate reductase(nadh) (P5CRx), EC 1.5.99.8
   1-Pyrroline-5-carboxylate + 2 H+ + NADH => NAD+ + L-Proline  (cytosol)
   Genes: WP_045923383.1

Genes: WP_045922116.1, WP_045923179.1, WP_045923178.1, WP_045923146.1, WP_045923147.1, WP_045922668.1, WP_045923383.1, WP_045923181.1